Styrene degradation in Uncinocarpus reesii (strain UAMH 1704)
Subsystem of Path2Models BMID000000141823, a genome-scale metabolic model of Uncinocarpus reesii (strain UAMH 1704). It holds 6 reactions and 9 genes.
The model assigns no subsystems; reactions are grouped by the KEGG pathway of their KEGG reaction, so a group may be only a fragment of its pathway. Arrows are two-way because the pipeline did not curate directions.

1. 4-Maleylacetoacetate cis-trans-isomerase (MNXR3379_i), EC 5.2.1.2
   4-maleylacetoacetate ⇌ 4-fumarylacetoacetate(2-)  (intracellular)
   Genes: UREG_01240
   KEGG R03181

2. 4-fumarylacetoacetate fumarylhydrolase (MNXR2339_i), EC 3.7.1.2
   H2O + 4-fumarylacetoacetate(2-) ⇌ H(+) + acetoacetate + fumarate(2-)  (intracellular)
   Genes: UREG_01239
   KEGG R01364

3. Homogentisate:oxygen 1,2-oxidoreductase (decyclizing) (MNXR2959_i), EC 1.13.11.5
   H(+) + 4-maleylacetoacetate ⇌ homogentisate + dioxygen  (intracellular)
   Genes: UREG_01238
   KEGG R02519

4. R05487 (MNXR16142_i), EC 1.14.13.-
   H2O + (2-hydroxyphenyl)acetate + NAD(+) ⇌ H(+) + NADH(2-) + dioxygen + phenylacetate  (intracellular)
   Genes: UREG_05848
   KEGG R05487

5. Phenylacetaldehyde:NAD+ oxidoreductase (MNXR652_i), EC 1.2.1.39, 1.2.1.5
   H2O + phenylacetaldehyde + NAD(+) ⇌ 2 H(+) + NADH(2-) + phenylacetate  (intracellular)
   Genes: UREG_02786
   KEGG R02536

6. 2-phenylacetamide amidohydrolase (MNXR706_i), EC 3.5.1.4
   H(+) + H2O + 2-phenylacetamide ⇌ H(+) + NH4(+) + phenylacetate  (intracellular)
   Genes: UREG_01098 or UREG_04636 or UREG_06821 or UREG_07874
   KEGG R02540

Genes: UREG_01240, UREG_01238, UREG_01239, UREG_02786, UREG_01098, UREG_04636, UREG_06821, UREG_07874, UREG_05848